Organism: Candidatus Nitrososphaera gargensis Ga9.2. Proteins placed by automatic annotation (unreviewed entries).

Other members. Genes: Ngar_c32690 (K0INY5)

Pathway: acetoin degradation (ketone degradation) in Candidatus Nitrososphaera gargensis Ga9.2.
